Siroheme biosynthesis in Pedobacter yulinensis

Class: Porphyrin-containing compound metabolism. Proteins placed by automatic annotation (unreviewed entries).

Sub-pathway: sirohydrochlorin from precorrin-2
Step 1 of 1: precorrin-2 dehydrogenase (EC 1.3.1.76). Genes: C7T94_12875 (A0A2T3HM50)
  precorrin-2 + NAD(+) = sirohydrochlorin + NADH + 2 H(+) [RHEA:15613]
